Organism: Rattus norvegicus (translated from human by orthology)
Evidence: text mining, prediction, high-throughput screens or automatic expansion of pathway diagrams; not curated as such by hand

Text-mined or predicted regulation:
Transcription factors without a cited paper, each regulates transcription of [this gene product]: A0A8I5ZMQ8 [ENCODE-distal, HOCOMOCO, JASPAR, PAZAR, ReMap, DoRothEA confidence B]; A6HJD2, A6JNT8, Cebpb, Ep300, Gtf2f1, Jun, Jund, Mxi1, Rad21, Smarcc1, Smc3, Taf1, Tfap2a [ENCODE-distal]; A6IHU9, Egr1, Esr1, Ets1, Foxa1, Gata3, Hnf4a [PAZAR, DoRothEA confidence D]; Fos, Tfap2c [ENCODE-distal, PAZAR, DoRothEA confidence D]; Gata6, Hhex, Rara [ReMap, DoRothEA confidence D]

Target: Slc4a8
Identifier: Q6RVG2
Protein name: Electroneutral sodium bicarbonate exchanger 1